Pathway: Phenylalanine metabolism - Polynucleobacter yangtzensis
KEGG pathway pyt00360
Organism: Polynucleobacter yangtzensis (Prokaryotes > Bacteria > Betaproteobacteria > Polynucleobacter)
Derived from the reference map by orthology, which does not show that the pathway is active here.
Class: Metabolism > Amino acid metabolism

Reactions:
  5-Carboxy-2-pentenoyl-CoA => (3S)-3-Hydroxyadipyl-CoA. 5-Carboxy-2-pentenoyl-CoA + H2O <=> (3S)-3-Hydroxyadipyl-CoA (R06942, EC 4.2.1.17). Catalysed by enoyl-CoA hydratase: PKF023_01570.
  (3S)-3-Hydroxyadipyl-CoA => 3-Oxoadipyl-CoA. (3S)-3-Hydroxyadipyl-CoA + NAD+ <=> 3-Oxoadipyl-CoA + NADH + H+ (R06941, EC 1.1.1.157). Catalysed by 3-hydroxybutyryl-CoA dehydrogenase: hbdA (PKF023_07880), PKF023_14660.
  Phenylpyruvate <=> L-Phenylalanine. L-Phenylalanine + 2-Oxoglutarate <=> Phenylpyruvate + L-Glutamate (R00694, EC 2.6.1.57, 2.6.1.9). Catalysed by histidinol-phosphate aminotransferase: hisC1 (PKF023_01040), hisC2 (PKF023_14400); aromatic-amino-acid transaminase: tyrB-2 (PKF023_05010).
  L-Phenylalanine => 2-Phenylacetamide. L-Phenylalanine + Oxygen <=> 2-Phenylacetamide + CO2 (R00698, EC 1.11.1.21). Catalysed by catalase-peroxidase: katG (PKF023_19000).
